Organism: Corynebacterium pyruviciproducens ATCC BAA-1742. Proteins placed by automatic annotation (unreviewed entries).

Other members. Genes: HMPREF1219_00805 (S2Z6K5)

Pathway: phospholipid metabolism (lipid metabolism) in Corynebacterium pyruviciproducens ATCC BAA-1742.
